# Integrated stress response (ISR) signaling pathway - Streptomyces sirii
KEGG pathway ssir04156
Organism: Streptomyces sirii (Prokaryotes > Bacteria > Actinomycetota > Streptomyces)
Genes are placed on KEGG's reference pathway by orthology. The organism may not use every step.
Only part of this genome's gene assignments is listed here.
Class: Cellular Processes > Cell growth and death

Genes:
dnaK (WAB15_19900): molecular chaperone DnaK [K04043]
dnaK (WAB15_30610): molecular chaperone DnaK [K04043]
groL (WAB15_18340): chaperonin GroEL [K04077; EC 5.6.1.7]
groL (WAB15_24705): chaperonin GroEL [K04077; EC 5.6.1.7]
